3,4-dihydroxybenzoate biosynthesis in Amycolatopsis acidicola

Class: Aromatic compound metabolism. Proteins placed by automatic annotation (unreviewed entries).

Sub-pathway: 3,4-dihydroxybenzoate from 3-dehydroquinate
Step 2 of 2: 3-dehydroshikimate dehydratase (EC 4.2.1.118). Genes: FPZ12_014650 (A0A5N0V4S6)
  3-dehydroshikimate = 3,4-dihydroxybenzoate + H2O [RHEA:24848]
